Pyridoxal 5'-phosphate salvage in Paroceanicella profunda

Class: Cofactor metabolism. Proteins placed by automatic annotation (unreviewed entries).

Sub-pathway: pyridoxal 5'-phosphate from pyridoxine 5'-phosphate
Step 1 of 1: pyridoxal 5'-phosphate synthase (EC 1.4.3.5). Genes: pdxH (FDP22_17430, A0A5B8FWX9)
  pyridoxine 5'-phosphate + O2 = pyridoxal 5'-phosphate + H2O2 [RHEA:15149]
  pyridoxamine 5'-phosphate + O2 + H2O = pyridoxal 5'-phosphate + H2O2 + NH4(+) [RHEA:15817]
